Organism: Brachypodium distachyon
Source: MapMan bin assignment (PLAZA 5.0)

Component SMU1 (1):
LOC100843153

Component SMU2 (1):
LOC100843302

MapMan bin: RNA processing > pre-mRNA splicing > spliceosome-associated non-snRNP factor activities > SMU splicing factor complex
Identifier: 16.2.6.10
Parent bin: RNA processing > pre-mRNA splicing > spliceosome-associated non-snRNP factor activities
Child terms with annotated genes: RNA processing > pre-mRNA splicing > spliceosome-associated non-snRNP factor activities > SMU splicing factor complex > component SMU1 (1); RNA processing > pre-mRNA splicing > spliceosome-associated non-snRNP factor activities > SMU splicing factor complex > component SMU2 (1)
